28 > 3 > 2 > 2
Solanum tuberosum, MapMan bin assignment (Mercator4 v7, UniTato)

Identifier: 28.3.2.2
Parent bin: 28 > 3 > 2

Genes assigned to this bin (6):
Soltu.DM.05G006160, Soltu.DM.04G000930, Soltu.DM.02G031830, LOC102590278, Soltu.DM.02G009880, Soltu.DM.06G026040
